Organism: Erwinia psidii. Proteins placed by automatic annotation (unreviewed entries).

Member: tRNA (guanine(46)-N(7))-methyltransferase (EC 2.1.1.33). Genes: trmB (EB241_17640, A0A3N6TP50)
  guanosine(46) in tRNA + S-adenosyl-L-methionine = N(7)-methylguanosine(46) in tRNA + S-adenosyl-L-homocysteine [RHEA:42708]

Pathway: N(7)-methylguanine-tRNA biosynthesis (trna modification) in Erwinia psidii.
